Degradation of flavonoids - Sorangium sp. So ce836
KEGG pathway sorg00946
Organism: Sorangium sp. So ce836 (Prokaryotes > Bacteria > Myxococcota > Sorangium)
The steps and any description are KEGG's general ones. This genome's genes are matched to them by orthology.
Only part of this genome's gene assignments is listed here.
Class: Metabolism > Biosynthesis of other secondary metabolites

[Reactions]
- Daidzin => Daidzein. Daidzin + H2O <=> Daidzein + beta-D-Glucose (R13051, EC 3.2.1.21). Catalysed by beta-glucosidase: nagZ_2 (NQZ70_08246), nagZ_3 (NQZ70_08846); beta-glucosidase: bglA_1 (NQZ70_04379), bglA_2 (NQZ70_05342), bglA_3 (NQZ70_05497), bglB (NQZ70_06682), gghA (NQZ70_09032).
- Genistin => Genistein. Genistin + H2O <=> Genistein + beta-D-Glucose (R13052, EC 3.2.1.21). Catalysed by beta-glucosidase: nagZ_2, nagZ_3; beta-glucosidase: bglA_1, bglA_2, bglA_3, bglB, gghA.
- Isoquercitrin => Quercetin. Isoquercitrin + H2O <=> Quercetin + beta-D-Glucose (R13065, EC 3.2.1.21). Catalysed by beta-glucosidase: nagZ_2, nagZ_3; beta-glucosidase: bglA_1, bglA_2, bglA_3, bglB, gghA.
- Naringenin 7-O-beta-D-glucoside => Naringenin. Naringenin 7-O-beta-D-glucoside + H2O <=> Naringenin + beta-D-Glucose (R13081, EC 3.2.1.21). Catalysed by beta-glucosidase: nagZ_2, nagZ_3; beta-glucosidase: bglA_1, bglA_2, bglA_3, bglB, gghA.
